Pentose and glucuronate interconversions - Variovorax boronicumulans
KEGG pathway vbo00040
Organism: Variovorax boronicumulans (Prokaryotes > Bacteria > Betaproteobacteria > Variovorax)
Derived from the reference map by orthology, which does not show that the pathway is active here.
Class: Metabolism > Carbohydrate metabolism

## Reactions
UDP-glucose <=> UDP-glucuronate. UDP-glucose + H2O + 2 NAD+ <=> UDP-glucuronate + 2 NADH + 2 H+ (R00286, EC 1.1.1.22). Catalysed by UDPglucose 6-dehydrogenase: CKY39_21730.
Xylitol <=> D-Xylulose. Xylitol + NAD+ <=> D-Xylulose + NADH + H+ (R01896, EC 1.1.1.9). Catalysed by D-xylulose reductase: CKY39_23015.
D-Xylulose <=> D-Xylulose 5-phosphate. ATP + D-Xylulose <=> ADP + D-Xylulose 5-phosphate (R01639, EC 2.7.1.17). Catalysed by xylulokinase: xylB (CKY39_00970), xylB (CKY39_05620), CKY39_30500.
D-Glucose 1-phosphate => UDP-glucose. UTP + D-Glucose 1-phosphate <=> Diphosphate + UDP-glucose (R00289, EC 2.7.7.9). Catalysed by UTP--glucose-1-phosphate uridylyltransferase: galU (CKY39_26370).
3-Dehydro-L-gulonate => 3-Dehydro-L-gulonate 6-phosphate. 3-Dehydro-L-gulonate + ATP <=> 3-Dehydro-L-gulonate 6-phosphate + ADP (R07127, EC 2.7.1.53). Catalysed by L-xylulokinase: CKY39_02120.
L-Xylulose <=> L-Xylulose 5-phosphate. ATP + L-Xylulose <=> ADP + L-Xylulose 5-phosphate (R01901, EC 2.7.1.53). Catalysed by L-xylulokinase: CKY39_02120.
D-Xylose => D-Xylonolactone. D-Xylose + NAD+ <=> D-Xylonolactone + NADH + H+ (R01429, EC 1.1.1.175). Catalysed by D-xylose 1-dehydrogenase: CKY39_05165, CKY39_31830.
D-Xylonolactone <=> D-Xylonate. D-Xylonolactone + H2O <=> D-Xylonate (R02427, EC 3.1.1.110). Catalysed by xylono-1,5-lactonase: CKY39_05160.
D-Xylonate <=> 2-Dehydro-3-deoxy-D-xylonate. D-Xylonate <=> 2-Dehydro-3-deoxy-D-xylonate + H2O (R02429, EC 4.2.1.82). Catalysed by xylonate dehydratase: CKY39_22495.
2,5-Dioxopentanoate => 2-Oxoglutarate. 2,5-Dioxopentanoate + NAD+ + H2O <=> 2-Oxoglutarate + NADH + H+ (R11768, EC 1.2.1.-). Catalysed by alpha-ketoglutaric semialdehyde dehydrogenase: CKY39_05175, CKY39_11860.
2-Dehydro-3-deoxy-D-gluconate <=> (4S)-4,6-Dihydroxy-2,5-dioxohexanoate. 2-Dehydro-3-deoxy-D-gluconate + NAD+ <=> (4S)-4,6-Dihydroxy-2,5-dioxohexanoate + NADH + H+ (R01542, EC 1.1.1.127). Catalysed by 2-dehydro-3-deoxy-D-gluconate 5-dehydrogenase: CKY39_06630.
D-Ribulose 5-phosphate <=> D-Xylulose 5-phosphate (R01529, EC 5.1.3.1). Catalysed by ribulose-phosphate 3-epimerase: CKY39_02875.
D-Ribulose <=> D-Ribulose 5-phosphate. ATP + D-Ribulose <=> ADP + D-Ribulose 5-phosphate (R01526, EC 2.7.1.16). Catalysed by ribulokinase: CKY39_01920.
D-Ribulose 1-phosphate <=> Glycerone phosphate + Glycolaldehyde (R12696, EC 4.1.2.17). Catalysed by L-fuculose-phosphate aldolase: CKY39_21955.
L-Ribulose <=> L-Ribulose 5-phosphate. ATP + L-Ribulose <=> ADP + L-Ribulose 5-phosphate (R02439, EC 2.7.1.16). Catalysed by ribulokinase: CKY39_01920.
D-Arabitol <=> D-Xylulose. D-Arabitol + NAD+ <=> D-Xylulose + NADH + H+ (R05604, EC 1.1.1.11). Catalysed by D-arabinitol 4-dehydrogenase: CKY39_05595.
